Pathway: Lysine degradation - Ruania suaedae
KEGG pathway rsua00310
Organism: Ruania suaedae (Prokaryotes > Bacteria > Actinomycetota > Ruania)
Genes are placed on KEGG's reference pathway by orthology. The organism may not use every step.
Class: Metabolism > Amino acid metabolism

Reactions:
  5-Oxopentanoate <=> Glutarate. 5-Oxopentanoate + NAD+ + H2O <=> Glutarate + NADH + H+ (R02401, EC 1.2.1.20). Catalysed by succinate-semialdehyde dehydrogenase / glutarate-semialdehyde dehydrogenase: LQF12_12235.
  Acetoacetyl-CoA => Acetyl-CoA. 2 Acetyl-CoA <=> CoA + Acetoacetyl-CoA (R00238, EC 2.3.1.9). Catalysed by acetyl-CoA C-acetyltransferase: LQF12_14400.
  Enzyme N6-(dihydrolipoyl)lysine => Enzyme N6-(lipoyl)lysine. Enzyme N6-(dihydrolipoyl)lysine + NAD+ <=> Enzyme N6-(lipoyl)lysine + NADH + H+ (R07618, EC 1.8.1.4). Catalysed by dihydrolipoyl dehydrogenase: lpdA (LQF12_15855), lpdA (LQF12_08955).
  4-Trimethylammoniobutanal => 4-Trimethylammoniobutanoate. 4-Trimethylammoniobutanal + NAD+ + H2O <=> 4-Trimethylammoniobutanoate + NADH + H+ (R03283, EC 1.2.1.3). Catalysed by aldehyde dehydrogenase (NAD+): LQF12_04710.
